One subsystem of EMBL GEMs Thermotalea metallivorans B2 1, a genome-scale metabolic model of Thermotalea metallivorans B2 1: 7 reactions and 1 gene.
The model file names no subsystems; reactions are grouped by the subsystem or pathway that their identifiers have in BiGG, VMH, KEGG or MetaCyc, so a group may be only a fragment of its pathway.

1. 4 hydroxyphenylacetate 3 monooxygenase FADH2, EC 1.14.14.9
   Flavin adenine dinucleotide reduced + O2 + 4-Hydroxyphenylacetate -> Flavin adenine dinucleotide oxidized + H2O + 3-4-Dihydroxyphenylacetate  (cytosol)

2. 3 4 dihydroxyphenylacetate 2 3 dioxygenase, EC 1.13.11.15
   O2 + 3-4-Dihydroxyphenylacetate -> H+ + 2-Hydroxy-5-carboxymethylmuconate-Semialdehyde  (cytosol)

3. 4 carboxy 2 hydroxymuconate 6 semialdehyde dehydrogenase, EC 1.2.1.60
   H2O + Nicotinamide adenine dinucleotide + 2-Hydroxy-5-carboxymethylmuconate-Semialdehyde -> 2 H+ + Nicotinamide adenine dinucleotide - reduced + 5-Carboxymethyl-2-hydroxymuconate  (cytosol)

4. 5 carboxymethyl 2 hydroxymuconate delta isomerase, EC 5.3.3.10
   5-Carboxymethyl-2-hydroxymuconate -> 5-Carboxy-2-oxohept-3-enedioate  (cytosol)

5. 5 carboxy 2 oxohept 3 enedioate decarboxylation
   H+ + 5-Carboxy-2-oxohept-3-enedioate -> CO2 + 2-Hydroxyhepta-2-4-dienedioate  (cytosol)
   Genes: WP_068554150.1

6. 2hh24dd hydratase
   H2O + 2-Hydroxyhepta-2-4-dienedioate -> 4-Hydroxy-2-ketopimelate  (cytosol)

7. 4h2kpi Lyase, EC 4.1.2.52
   4-Hydroxy-2-ketopimelate -> Pyruvate + Succinic semialdehyde  (cytosol)

Subsystem: 4 hydroxyphenylacetate catabolism